Glutathione metabolism - Promicromonospora sp. Populi
KEGG pathway prou00480
Organism: Promicromonospora sp. Populi (Prokaryotes > Bacteria > Actinomycetota > Promicromonospora)
Projected from a reference pathway through KEGG orthologs, so not all of it need apply to this organism.
Only part of this genome's gene assignments is listed here.
Class: Metabolism > Metabolism of other amino acids

[Reactions]
- Glutathione => Glutathione disulfide. Hydrogen peroxide + 2 Glutathione <=> Glutathione disulfide + 2 H2O (R00274, EC 1.11.1.9). Catalysed by glutathione peroxidase: AB1046_20075.
- Cys-Gly => Glycine + L-Cysteine. Cys-Gly + H2O <=> L-Cysteine + Glycine (R00899, EC 3.4.11.2). Catalysed by aminopeptidase N: pepN (AB1046_23245).
- R-S-Cysteinylglycine => S-Substituted L-cysteine + Glycine. R-S-Cysteinylglycine + H2O <=> S-Substituted L-cysteine + Glycine (R04951, EC 3.4.11.2). Catalysed by aminopeptidase N: pepN.
- NADP+ => NADPH. 6-Phospho-D-gluconate + NADP+ <=> D-Ribulose 5-phosphate + CO2 + NADPH + H+ (R01528, EC 1.1.1.44). Catalysed by 6-phosphogluconate dehydrogenase: gndA (AB1046_07005), gnd (AB1046_16415).
- NADP+ => NADPH. beta-D-Glucose 6-phosphate + NADP+ <=> D-Glucono-1,5-lactone 6-phosphate + NADPH + H+ (R02736, EC 1.1.1.363, 1.1.1.49). Catalysed by glucose-6-phosphate 1-dehydrogenase: zwf (AB1046_05865).
